Clusters of the STRING functional association network
Organism: Roseomonas mucosa
Each line gives the genes, then the name.

ONH81440.1 (Hypothetical protein); mshA_3 (Hypothetical protein); ONH81442.1 (Hypothetical protein); tagH (ABC transporter ATP-binding protein); ONH81444.1 (ABC transporter) -> Mixed, incl. ABC-2 type transporter, and ABC transporter, teichoic acids export TagH-like
ONH84956.1 (Lipopolysaccharide N-acetylglucosaminyltransferase); ONH84957.1 (Hypothetical protein); ONH84958.1 (Hypothetical protein); ONH84025.1 (Hypothetical protein); ONH84026.1 (Hypothetical protein); ONH82765.1 (Nucleotide sugar aminotransferase); gmd (NAD-dependent dehydratase); gca (GDP-mannose 4,6-dehydratase); ONH82027.1 (Hypothetical protein); gumI (Glycosyl transferase family 1) -> Mixed, incl. Glycosyl transferases group 1, and NAD(P)-binding domain
ONH82765.1 (Nucleotide sugar aminotransferase); gmd (NAD-dependent dehydratase); gca (GDP-mannose 4,6-dehydratase); ONH82027.1 (Hypothetical protein); gumI (Glycosyl transferase family 1) -> Glycosyl transferases group 1, and NAD(P)-binding domain
ONH83922.1 (Glycosyl transferase family 1); ONH83924.1 (Glycosyl transferase family 1); ONH83951.1 (Hypothetical protein); ONH81712.1 (Hypothetical protein); ONH81713.1 (Hypothetical protein); ONH81714.1 (Hypothetical protein); ONH81715.1 (Hypothetical protein) -> Glycosyltransferase Family 4, and Peptidoglycan transport
ONH81757.1 (Hypothetical protein); ONH81758.1 (NUDIX hydrolase); ONH81759.1 (Hypothetical protein); ONH81768.1 (UDP-glucuronate 5-epimerase); ONH81760.1 (Hypothetical protein); ONH81761.1 (Hypothetical protein) -> Mixed, incl. Beta-lactamase, and NUDIX domain
ONH84828.1 (Hypothetical protein); ONH83101.1 (Hypothetical protein); ONH82879.1 (Hypothetical protein); ONH82880.1 (Hypothetical protein); ONH82881.1 (Hypothetical protein) -> Mixed, incl. Bacterial SH3 domain homologues, and Glycosyltransferase 2-like
ONH84397.1 (Dolichol monophosphate mannose synthase); ONH84398.1 (UDP-phosphomannose--protein mannosyltransferase); ONH84254.1 (Hypothetical protein); prsE (Secretion protein HlyD); prsD (Type I secretion protein ATPase); ONH84257.1 (Glycosyl transferase); ONH84258.1 (GtrA-like protein); ONH83882.1 (Hypothetical protein); ONH83372.1 (ATP-binding protein); ydjZ_3 (TVP38/TMEM64 family protein); ONH81678.1 (Dolichol-phosphate mannosyltransferase); ONH81597.1 (Dolichyl-phosphate-mannose-protein mannosyltransferase) -> Mixed, incl. Mannosylation, and GtrA-like protein
ONH84397.1 (Dolichol monophosphate mannose synthase); ONH84398.1 (UDP-phosphomannose--protein mannosyltransferase); ydjZ_3 (TVP38/TMEM64 family protein); ONH81678.1 (Dolichol-phosphate mannosyltransferase); ONH81597.1 (Dolichyl-phosphate-mannose-protein mannosyltransferase) -> Mannosylation
ONH84254.1 (Hypothetical protein); prsE (Secretion protein HlyD); prsD (Type I secretion protein ATPase); ONH84257.1 (Glycosyl transferase); ONH84258.1 (GtrA-like protein) -> Mixed, incl. GtrA-like protein, and Membrane fusion protein, biotin-lipoyl like domain
sugE (Hypothetical protein); ONH83667.1 (Heptosyltransferase); ONH83627.1 (Glycosyl transferase); AsnB (Asparagine synthase (glutamine-hydrolyzing)); emrE (QacE family quaternary ammonium compound efflux SMR transporter); ONH81710.1 (Hypothetical protein) -> Mixed, incl. Small multidrug resistance protein, and Asparagine synthase
ycjS (Oxidoreductase); ONH81973.1 (L-iditol 2-dehydrogenase); ONH81962.1 (Beta-xylosidase); cmoB (Methyltransferase, TIGR04290 family); ONH81964.1 (Glycosyltransferase); pimA_3 (Glycosyl transferase family 1); ONH81974.1 (CDP-paratose 2-epimerase); ONH81966.1 (Nucleoside-diphosphate-sugar epimerase); ONH81969.1 (Hypothetical protein); ONH81975.1 (Glycosyltransferase); ONH81971.1 (Hypothetical protein) -> Mixed, incl. Spore wall, and dTDP-glucose 4,6-dehydratase activity
ONH81962.1 (Beta-xylosidase); cmoB (Methyltransferase, TIGR04290 family); ONH81964.1 (Glycosyltransferase); pimA_3 (Glycosyl transferase family 1); ONH81974.1 (CDP-paratose 2-epimerase) -> Mixed, incl. dTDP-glucose 4,6-dehydratase activity, and Spore wall
ONH85248.1 (Hypothetical protein); ONH85072.1 (Hypothetical protein); ONH85250.1 (Chloride channel protein); ONH85073.1 (Hypothetical protein); APZ41_003210 (Hypothetical protein); ONH84590.1 (Hypothetical protein); ONH82816.1 (NAD(P)-dependent oxidoreductase) -> Mixed, incl. Chloride channel, core, and Methyltransferase FkbM
ONH84886.1 (Hydrolase); ONH84887.1 (Ring-cleaving dioxygenase); ONH85002.1 (LysR family transcriptional regulator); ONH84996.1 (Thioredoxin domain-containing protein); ONH84735.1 (Acetylglutamate kinase); ONH84766.1 (Hypothetical protein); ONH84737.1 (HNH endonuclease); ONH84660.1 (Hypothetical protein); ONH84612.1 (Hypothetical protein); ONH84613.1 (Hypothetical protein); ONH84500.1 (Hypothetical protein); ONH84019.1 (Hypothetical protein); ONH83442.1 (Multidrug ABC transporter ATP-binding protein); ONH83445.1 (Hypothetical protein); ONH83017.1 (Alpha/beta hydrolase); ONH83034.1 (AI-2E family transporter); ONH83035.1 (Hypothetical protein); ONH82521.1 (Aminopeptidase); ONH82464.1 (DoxX family protein); yqfL (Phosphoenolpyruvate synthase regulatory protein); ONH82320.1 (Hypothetical protein); actP (Cation acetate symporter); ONH81780.1 (Hypothetical protein); ONH81781.1 (Hypothetical protein); APZ41_021070 (LysR family transcriptional regulator); ONH81214.1 (Hypothetical protein); ONH81215.1 (Hypothetical protein) -> Mostly uncharacterized, incl. Phospholipase/carboxylesterase/thioesterase, and CalX-like domain superfamily
ONH84996.1 (Thioredoxin domain-containing protein); ONH84660.1 (Hypothetical protein); ONH84612.1 (Hypothetical protein); ONH84613.1 (Hypothetical protein); ONH84019.1 (Hypothetical protein); ONH83017.1 (Alpha/beta hydrolase); ONH83034.1 (AI-2E family transporter); ONH83035.1 (Hypothetical protein); ONH82464.1 (DoxX family protein); yqfL (Phosphoenolpyruvate synthase regulatory protein); ONH82320.1 (Hypothetical protein); actP (Cation acetate symporter); ONH81780.1 (Hypothetical protein); ONH81781.1 (Hypothetical protein); APZ41_021070 (LysR family transcriptional regulator); ONH81214.1 (Hypothetical protein); ONH81215.1 (Hypothetical protein) -> Mixed, incl. CalX-like domain superfamily, and Serine aminopeptidase, S33
ONH83017.1 (Alpha/beta hydrolase); ONH83034.1 (AI-2E family transporter); ONH83035.1 (Hypothetical protein); ONH82464.1 (DoxX family protein); APZ41_021070 (LysR family transcriptional regulator); ONH81214.1 (Hypothetical protein); ONH81215.1 (Hypothetical protein) -> Mixed, incl. Serine aminopeptidase, S33, and Tetracycline resistance protein TetA/multidrug resistance protein MdtG
ONH84660.1 (Hypothetical protein); ONH84612.1 (Hypothetical protein); ONH84613.1 (Hypothetical protein); yqfL (Phosphoenolpyruvate synthase regulatory protein); ONH82320.1 (Hypothetical protein); actP (Cation acetate symporter) -> Mixed, incl. Sodium/solute symporter, and Serine/threonine-protein kinase
ONH84886.1 (Hydrolase); ONH84887.1 (Ring-cleaving dioxygenase); ONH85002.1 (LysR family transcriptional regulator); ONH83442.1 (Multidrug ABC transporter ATP-binding protein); ONH83445.1 (Hypothetical protein); ONH82521.1 (Aminopeptidase) -> Mixed, incl. L-methylmalonyl-CoA metabolic process, and Phospholipase/carboxylesterase/thioesterase
ONH85048.1 (Hypothetical protein); ONH85049.1 (Hydrogenase); ONH85050.1 (Hypothetical protein); psd (Phosphatidylserine decarboxylase); ONH85052.1 (CDP-diacylglycerol--serine O-phosphatidyltransferase); ONH85053.1 (Hypothetical protein); ONH85078.1 (Preprotein translocase subunit SecE); ONH85252.1 (CDP-alcohol phosphatidyltransferase); ONH85253.1 (AI-2E family transporter); ONH85081.1 (Hypothetical protein); MprF (Hypothetical protein); ONH84865.1 (Hypothetical protein); ybhN (Beta-carotene 15,15'-monooxygenase); ONH84408.1 (Phosphatidylglycerophosphatase A); yhhT_4 (Hypothetical protein); ONH83048.1 (Hypothetical protein); ONH83049.1 (Transglycosylase); ycgJ_1 (SAM-dependent methyltransferase); ONH82588.1 (1-acyl-sn-glycerol-3-phosphate acyltransferase); ONH82256.1 (Hypothetical protein); pgsA (CDP-diacylglycerol--glycerol-3-phosphate 3-phosphatidyltransferase); ONH81393.1 (EEP domain-containing protein); cls (Phospholipase D family protein); ONH81309.1 (Hypothetical protein); ONH81310.1 (Phospholipase); ONH81311.1 (Endonuclease); ONH81307.1 (Phosphoethanolamine methyltransferase) -> Mixed, incl. Glycerophospholipid metabolism, and Lipid homeostasis
psd (Phosphatidylserine decarboxylase); ONH85052.1 (CDP-diacylglycerol--serine O-phosphatidyltransferase); ONH85078.1 (Preprotein translocase subunit SecE); ONH85252.1 (CDP-alcohol phosphatidyltransferase); ONH85253.1 (AI-2E family transporter); ONH85081.1 (Hypothetical protein); MprF (Hypothetical protein); ONH84865.1 (Hypothetical protein); ybhN (Beta-carotene 15,15'-monooxygenase); ONH84408.1 (Phosphatidylglycerophosphatase A); yhhT_4 (Hypothetical protein); ONH83048.1 (Hypothetical protein); ONH83049.1 (Transglycosylase); ycgJ_1 (SAM-dependent methyltransferase); ONH82588.1 (1-acyl-sn-glycerol-3-phosphate acyltransferase); ONH82256.1 (Hypothetical protein); pgsA (CDP-diacylglycerol--glycerol-3-phosphate 3-phosphatidyltransferase); ONH81393.1 (EEP domain-containing protein); cls (Phospholipase D family protein); ONH81310.1 (Phospholipase); ONH81311.1 (Endonuclease); ONH81307.1 (Phosphoethanolamine methyltransferase) -> Mixed, incl. Glycerophospholipid metabolism, and Lipid homeostasis
psd (Phosphatidylserine decarboxylase); ONH85052.1 (CDP-diacylglycerol--serine O-phosphatidyltransferase); ONH85252.1 (CDP-alcohol phosphatidyltransferase); MprF (Hypothetical protein); ONH84865.1 (Hypothetical protein); ybhN (Beta-carotene 15,15'-monooxygenase); ONH84408.1 (Phosphatidylglycerophosphatase A); ycgJ_1 (SAM-dependent methyltransferase); ONH82588.1 (1-acyl-sn-glycerol-3-phosphate acyltransferase); pgsA (CDP-diacylglycerol--glycerol-3-phosphate 3-phosphatidyltransferase); ONH81393.1 (EEP domain-containing protein); cls (Phospholipase D family protein); ONH81310.1 (Phospholipase); ONH81311.1 (Endonuclease); ONH81307.1 (Phosphoethanolamine methyltransferase) -> Glycerophospholipid metabolism, and Lipid homeostasis
psd (Phosphatidylserine decarboxylase); ONH85052.1 (CDP-diacylglycerol--serine O-phosphatidyltransferase); ycgJ_1 (SAM-dependent methyltransferase); ONH82588.1 (1-acyl-sn-glycerol-3-phosphate acyltransferase); ONH81310.1 (Phospholipase); ONH81307.1 (Phosphoethanolamine methyltransferase) -> Glycerophospholipid metabolism
MprF (Hypothetical protein); ONH84865.1 (Hypothetical protein); ybhN (Beta-carotene 15,15'-monooxygenase); ONH81393.1 (EEP domain-containing protein); cls (Phospholipase D family protein); ONH81311.1 (Endonuclease) -> Lipid homeostasis, and Endonuclease/exonuclease/phosphatase
mnmA (tRNA 2-thiouridine(34) synthase MnmA); mnmE (tRNA uridine-5-carboxymethylaminomethyl(34) synthesis GTPase MnmE); ybeB (Ribosome silencing factor); ONH84566.1 (RNA pseudouridine synthase); obgE (GTPase ObgE); ONH83537.1 (RNA pseudouridine synthase); rlmB_2 (rRNA methylase); engB (YihA family ribosome biogenesis GTP-binding protein); rsmG (16S rRNA (guanine(527)-N(7))-methyltransferase RsmG); mnmG (tRNA uridine-5-carboxymethylaminomethyl(34) synthesis enzyme MnmG); RlmB (23S rRNA (guanosine(2251)-2'-O)-methyltransferase RlmB); ONH81717.1 (RNA pseudouridine synthase) -> Mixed, incl. RNA pseudouridylate synthase, and GTP binding domain
ONH85078.1 (Preprotein translocase subunit SecE); ONH85253.1 (AI-2E family transporter); ONH85081.1 (Hypothetical protein); yhhT_4 (Hypothetical protein); ONH83048.1 (Hypothetical protein); ONH83049.1 (Transglycosylase); ONH82256.1 (Hypothetical protein) -> Mixed, incl. AI-2E family transporter, and Transglycosylase SLT domain
ybeB (Ribosome silencing factor); ONH84566.1 (RNA pseudouridine synthase); obgE (GTPase ObgE); ONH83537.1 (RNA pseudouridine synthase); rlmB_2 (rRNA methylase); engB (YihA family ribosome biogenesis GTP-binding protein); RlmB (23S rRNA (guanosine(2251)-2'-O)-methyltransferase RlmB) -> Mixed, incl. RNA methyltransferase TrmH family, and RNA pseudouridylate synthase
ONH84767.1 (Flagellar motor protein MotA); ONH83681.1 (Transcriptional regulator); ONH83561.1 (ABC transporter permease); ONH83562.1 (DoxX family protein); ONH83575.1 (poly(A) polymerase); ONH83563.1 (Hypothetical protein); ONH83564.1 (Coenzyme A pyrophosphatase); ONH83565.1 (Proteophosphoglycan precursor); ONH83566.1 (AAA family ATPase); ONH83576.1 (Hypothetical protein); ONH83567.1 (Hypothetical protein); mgsA (Methylglyoxal synthase); ONH83369.1 (Hypothetical protein); ONH83064.1 (Hypothetical protein); ONH82592.1 (Hypothetical protein); ONH82593.1 (SAM-dependent methyltransferase); ONH82594.1 (Cupin); ONH82596.1 (Methyltransferase type 11); ONH82390.1 (Hypothetical protein); ONH82392.1 (Hypothetical protein); yfiH (Hypothetical protein); ONH82394.1 (Methyltransferase); lgt (Prolipoprotein diacylglyceryl transferase); hldD (ADP-glyceromanno-heptose 6-epimerase); ONH82397.1 (Hypothetical protein); ONH82398.1 (Hypothetical protein); ONH82400.1 (TetR family transcriptional regulator); ONH82401.1 (Phasin); ONH82292.1 (Hypothetical protein); kdpE (DNA-binding response regulator); ONH82158.1 (Hypothetical protein); ONH81396.1 (Hypothetical protein); ONH81397.1 (Hypothetical protein) -> Mostly uncharacterized, incl. Triterpenoid metabolic process, and Carbohydrate metabolism
ONH84767.1 (Flagellar motor protein MotA); ONH83681.1 (Transcriptional regulator); ONH83561.1 (ABC transporter permease); ONH83562.1 (DoxX family protein); ONH83575.1 (poly(A) polymerase); ONH83563.1 (Hypothetical protein); ONH83564.1 (Coenzyme A pyrophosphatase); ONH83565.1 (Proteophosphoglycan precursor); ONH83566.1 (AAA family ATPase); ONH83576.1 (Hypothetical protein); ONH83567.1 (Hypothetical protein); mgsA (Methylglyoxal synthase); ONH83369.1 (Hypothetical protein); ONH83064.1 (Hypothetical protein); ONH82592.1 (Hypothetical protein); ONH82593.1 (SAM-dependent methyltransferase); ONH82594.1 (Cupin); ONH82596.1 (Methyltransferase type 11); ONH82390.1 (Hypothetical protein); ONH82400.1 (TetR family transcriptional regulator); ONH82401.1 (Phasin); ONH82292.1 (Hypothetical protein); kdpE (DNA-binding response regulator); ONH82158.1 (Hypothetical protein); ONH81396.1 (Hypothetical protein); ONH81397.1 (Hypothetical protein) -> Mostly uncharacterized, incl. Triterpenoid metabolic process, and Phasin
ONH83681.1 (Transcriptional regulator); ONH83561.1 (ABC transporter permease); ONH83562.1 (DoxX family protein); ONH83575.1 (poly(A) polymerase); ONH83563.1 (Hypothetical protein); ONH83564.1 (Coenzyme A pyrophosphatase); ONH83565.1 (Proteophosphoglycan precursor); ONH83566.1 (AAA family ATPase); ONH83576.1 (Hypothetical protein); ONH83567.1 (Hypothetical protein); mgsA (Methylglyoxal synthase); ONH83369.1 (Hypothetical protein); ONH83064.1 (Hypothetical protein); ONH82390.1 (Hypothetical protein); ONH82400.1 (TetR family transcriptional regulator); ONH82401.1 (Phasin); ONH82292.1 (Hypothetical protein); kdpE (DNA-binding response regulator); ONH82158.1 (Hypothetical protein); ONH81396.1 (Hypothetical protein); ONH81397.1 (Hypothetical protein) -> Mostly uncharacterized, incl. Triterpenoid metabolic process, and Phasin
ONH83681.1 (Transcriptional regulator); ONH83566.1 (AAA family ATPase); ONH83576.1 (Hypothetical protein); ONH83567.1 (Hypothetical protein); ONH83369.1 (Hypothetical protein); ONH83064.1 (Hypothetical protein); ONH82390.1 (Hypothetical protein); ONH82400.1 (TetR family transcriptional regulator); ONH82401.1 (Phasin); ONH82292.1 (Hypothetical protein); ONH81396.1 (Hypothetical protein); ONH81397.1 (Hypothetical protein) -> Mixed, incl. Triterpenoid metabolic process, and Phasin
ONH83566.1 (AAA family ATPase); ONH83576.1 (Hypothetical protein); ONH83567.1 (Hypothetical protein); ONH81396.1 (Hypothetical protein); ONH81397.1 (Hypothetical protein) -> Triterpenoid metabolic process, and Methanol metabolic process
ONH83561.1 (ABC transporter permease); ONH83562.1 (DoxX family protein); ONH83563.1 (Hypothetical protein); ONH83564.1 (Coenzyme A pyrophosphatase); ONH83565.1 (Proteophosphoglycan precursor) -> Mixed, incl. DoxX, and NUDIX hydrolase
ONH84767.1 (Flagellar motor protein MotA); ONH82592.1 (Hypothetical protein); ONH82593.1 (SAM-dependent methyltransferase); ONH82594.1 (Cupin); ONH82596.1 (Methyltransferase type 11) -> Mixed, incl. ubiE/COQ5 methyltransferase family, and Methyltransferase domain 25
yfiH (Hypothetical protein); ONH82394.1 (Methyltransferase); lgt (Prolipoprotein diacylglyceryl transferase); hldD (ADP-glyceromanno-heptose 6-epimerase); ONH82397.1 (Hypothetical protein); ONH82398.1 (Hypothetical protein) -> Mixed, incl. Regulation of response to stress, and Lipoprotein metabolic process
ONH85024.1 (Exopolysaccharide biosynthesis protein exod); ONH85243.1 (Hypothetical protein); PdeM (Phosphoesterase); ONH85152.1 (DNA ligase-associated DEXH box helicase); ONH84994.1 (Universal stress protein); ONH84999.1 (Hypothetical protein); ONH84847.1 (Usg-like family protein); ONH84368.1 (Ubiquinol-cytochrome C chaperone); ONH84369.1 (Hypothetical protein); ONH84018.1 (Hypothetical protein); ONH84008.1 (Hypothetical protein); ONH83866.1 (Cysteine biosynthesis protein CysZ); ONH83897.1 (Cell division protein DedD); ONH83680.1 (Hypothetical protein); ONH83436.1 (Hypothetical protein); ONH83437.1 (Phosphoribosyltransferase); ONH83130.1 (Hypothetical protein); ONH83046.1 (ATP-dependent DNA ligase); ONH83047.1 (DNA ligase-associated DEXH box helicase); ONH82990.1 (Hypothetical protein); ONH82615.1 (Permease); ONH82368.1 (Hypothetical protein); ONH82299.1 (Hypothetical protein); smtA (Methyltransferase); ONH81584.1 (Hypothetical protein); ONH81586.1 (Hypothetical protein); ONH81185.1 (EamA family transporter); ygcS (MFS transporter) -> Mixed, incl. Protein of unknown function DUF983, and Protein of unknown function DUF1194
ONH85024.1 (Exopolysaccharide biosynthesis protein exod); ONH85243.1 (Hypothetical protein); PdeM (Phosphoesterase); ONH85152.1 (DNA ligase-associated DEXH box helicase); ONH84994.1 (Universal stress protein); ONH84999.1 (Hypothetical protein); ONH84847.1 (Usg-like family protein); ONH84368.1 (Ubiquinol-cytochrome C chaperone); ONH84369.1 (Hypothetical protein); ONH84018.1 (Hypothetical protein); ONH84008.1 (Hypothetical protein); ONH83866.1 (Cysteine biosynthesis protein CysZ); ONH83897.1 (Cell division protein DedD); ONH83680.1 (Hypothetical protein); ONH83046.1 (ATP-dependent DNA ligase); ONH83047.1 (DNA ligase-associated DEXH box helicase); ONH82990.1 (Hypothetical protein); ONH82615.1 (Permease); ONH82368.1 (Hypothetical protein); ONH82299.1 (Hypothetical protein); smtA (Methyltransferase); ONH81584.1 (Hypothetical protein); ONH81586.1 (Hypothetical protein) -> Mixed, incl. Protein of unknown function DUF983, and Protein of unknown function DUF1194
ONH85024.1 (Exopolysaccharide biosynthesis protein exod); ONH85243.1 (Hypothetical protein); PdeM (Phosphoesterase); ONH85152.1 (DNA ligase-associated DEXH box helicase); ONH84847.1 (Usg-like family protein); ONH84018.1 (Hypothetical protein); ONH84008.1 (Hypothetical protein); ONH83680.1 (Hypothetical protein); ONH83046.1 (ATP-dependent DNA ligase); ONH83047.1 (DNA ligase-associated DEXH box helicase); ONH82990.1 (Hypothetical protein); ONH82368.1 (Hypothetical protein); ONH82299.1 (Hypothetical protein); smtA (Methyltransferase); ONH81584.1 (Hypothetical protein); ONH81586.1 (Hypothetical protein) -> Mixed, incl. Protein of unknown function DUF983, and Protein of unknown function DUF1194
PdeM (Phosphoesterase); ONH85152.1 (DNA ligase-associated DEXH box helicase); ONH84018.1 (Hypothetical protein); ONH84008.1 (Hypothetical protein); ONH83680.1 (Hypothetical protein); ONH83046.1 (ATP-dependent DNA ligase); ONH83047.1 (DNA ligase-associated DEXH box helicase); ONH82368.1 (Hypothetical protein); ONH82299.1 (Hypothetical protein); ONH81584.1 (Hypothetical protein); ONH81586.1 (Hypothetical protein) -> Mixed, incl. Protein of unknown function DUF983, and DNA ligase (ATP) activity
ONH84018.1 (Hypothetical protein); ONH84008.1 (Hypothetical protein); ONH82368.1 (Hypothetical protein); ONH82299.1 (Hypothetical protein); ONH81584.1 (Hypothetical protein) -> Mixed, incl. Protein of unknown function DUF983
ONH85024.1 (Exopolysaccharide biosynthesis protein exod); ONH85243.1 (Hypothetical protein); ONH84847.1 (Usg-like family protein); ONH82990.1 (Hypothetical protein); smtA (Methyltransferase) -> Protein of unknown function DUF1194, and Tryptophan biosynthetic process
